Organism: Callithrix jacchus

Receptors in cell-cell communication lists:
1. FPR2: listed by ConnectomeDB2025; inferred from the human pair; PMID 11015447

Ligand: CAMP
Protein name: Cathelicidin antimicrobial peptide